Xylan degradation in Zymoseptoria tritici ST99CH_3D7

Class: Glycan degradation. Proteins placed by automatic annotation (unreviewed entries).

Other members. Genes: ZT3D7_G3734 (A0A1X7RMB2), ZT3D7_G5219 (A0A1X7RSY3), ZT3D7_G6975 (A0A1X7RWK9)
